CTP biosynthesis via salvage pathway in Janthinobacterium svalbardense

Class: Pyrimidine metabolism. Proteins placed by automatic annotation (unreviewed entries).

Sub-pathway: CTP from cytidine
Step 1 of 3: uridine/cytidine kinase (EC 2.7.1.48). Genes: udk (CNX70_11525, A0A290X3U5)
  cytidine + ATP = CMP + ADP + H(+) [RHEA:24674]
  uridine + ATP = UMP + ADP + H(+) [RHEA:16825]
